Protein homeostasis > proteolysis > serine-type peptidase activities > chloroplast Clp-type protease complex > adaptor component ClpS
Hordeum vulgare, MapMan bin assignment (PLAZA 5.0)

Identifier: 19.4.2.9.6
Parent bin: Protein homeostasis > proteolysis > serine-type peptidase activities > chloroplast Clp-type protease complex

Genes assigned to this bin (1):
- Horvu_MOREX_Un01G001600
